Organism: Escherichia coli CFT073. Proteins placed by automatic annotation (unreviewed entries).

Member: ethanolamine ammonia-lyase (EC 4.3.1.7). Genes: eutB (c2975, A0A0H2VBS3)
  ethanolamine = acetaldehyde + NH4(+) [RHEA:15313]
Other members. Genes: c2972 (A0A0H2V9A7), c2976 (A0A0H2V9E1), c2973 (A0A0H2V9I5), c4532 (A0A0H2VC58), c4535 (A0A0H2VC91), c4533 (A0A0H2VCH7), c4548 (A0A0H2VCL2)

Pathway: ethanolamine degradation (amine and polyamine degradation) in Escherichia coli CFT073.
